A KEGG organism pathway
Organism: Halolamina sp. CBA1230 (Prokaryotes > Archaea > Methanobacteriota > Halolamina)
The steps and any description are KEGG's general ones. This genome's genes are matched to them by orthology.
Only part of this genome's gene assignments is listed here.

## Reactions
- Taurine => 5-L-Glutamyl-taurine. (5-L-Glutamyl)-peptide + Taurine <=> Peptide + 5-L-Glutamyl-taurine (R01687, EC 2.3.2.2). Catalysed by gamma-glutamyltranspeptidase / glutathione hydrolase: ggt (B4589_012635).

This pathway is Taurine and hypotaurine metabolism - Halolamina sp. CBA1230.
KEGG pathway haln00430
Class: Metabolism > Metabolism of other amino acids
